Organism: Pacificibacter maritimus. Proteins placed by automatic annotation (unreviewed entries).

Sub-pathway: alpha-ribazole from 5,6-dimethylbenzimidazole
Step 1 of 2: nicotinate-nucleotide--dimethylbenzimidazole phosphoribosyltransferase (EC 2.4.2.21). Genes: cobT (EDD53_1098, A0A3N4UNE2)
  5,6-dimethylbenzimidazole + nicotinate beta-D-ribonucleotide = alpha-ribazole 5'-phosphate + nicotinate + H(+) [RHEA:11196]

Pathway: alpha-ribazole biosynthesis (nucleoside biosynthesis) in Pacificibacter maritimus.
